Organism: Chryseobacterium aquifrigidense. Proteins placed by automatic annotation (unreviewed entries).

Sub-pathway: 2-hydroxy-3-oxobutyl phosphate from D-ribulose 5-phosphate
Step 1 of 1: 3,4-dihydroxy-2-butanone-4-phosphate synthase (EC 4.1.99.12). Genes: ribB (FB551_2788, A0A543ENG5), ribB (FB551_2961, A0A543ENS4)
  D-ribulose 5-phosphate = (2S)-2-hydroxy-3-oxobutyl phosphate + formate + H(+) [RHEA:18457]

Sub-pathway: 5-amino-6-(D-ribitylamino)uracil from GTP
Step 1 of 4: GTP cyclohydrolase II (EC 3.5.4.25). Genes: ribA (FB551_4541, A0A543DV21), ribA (FB551_1056, A0A543EIJ2)
  GTP + 4 H2O = 2,5-diamino-6-hydroxy-4-(5-phosphoribosylamino)-pyrimidine + formate + 2 phosphate + 3 H(+) [RHEA:23704]
Step 2 of 4: diaminohydroxyphosphoribosylaminopyrimidine deaminase (EC 3.5.4.26); 5-amino-6-(5-phosphoribosylamino)uracil reductase (EC 1.1.1.193). Genes: FB551_3914 (A0A543E985)
  2,5-diamino-6-hydroxy-4-(5-phosphoribosylamino)-pyrimidine + H2O + H(+) = 5-amino-6-(5-phospho-D-ribosylamino)uracil + NH4(+) [RHEA:21868]
  5-amino-6-(5-phospho-D-ribitylamino)uracil + NADP(+) = 5-amino-6-(5-phospho-D-ribosylamino)uracil + NADPH + H(+) [RHEA:17845]

Sub-pathway: riboflavin from 2-hydroxy-3-oxobutyl phosphate and 5-amino-6-(D-ribitylamino)uracil
Step 1 of 2: 6,7-dimethyl-8-ribityllumazine synthase (EC 2.5.1.78). Genes: ribH (FB551_3423, A0A543EBR3)
  (2S)-2-hydroxy-3-oxobutyl phosphate + 5-amino-6-(D-ribitylamino)uracil = 6,7-dimethyl-8-(1-D-ribityl)lumazine + phosphate + 2 H2O + H(+) [RHEA:26152]

Pathway: riboflavin biosynthesis (cofactor biosynthesis) in Chryseobacterium aquifrigidense.
